Organism: Candidatus Termititenax aidoneus. Proteins placed by automatic annotation (unreviewed entries).

Sub-pathway: biotin from 7,8-diaminononanoate
Step 1 of 2: dethiobiotin synthase (EC 6.3.3.3). Genes: bioD (NO1_2169, A0A388TDU5)
  (7R,8S)-7,8-diammoniononanoate + CO2 + ATP = (4R,5S)-dethiobiotin + ADP + phosphate + 3 H(+) [RHEA:15805]
  (7R,8S)-8-amino-7-(carboxyamino)nonanoate + ATP = (4R,5S)-dethiobiotin + ADP + phosphate + H(+) [RHEA:63684]
Step 2 of 2: biotin synthase (EC 2.8.1.6). Genes: bioB (NO1_0126, A0A388T8D4)
  (4R,5S)-dethiobiotin + (sulfur carrier)-SH + 2 reduced [2Fe-2S]-[ferredoxin] + 2 S-adenosyl-L-methionine = (sulfur carrier)-H + biotin + 2 5'-deoxyadenosine + 2 L-methionine + 2 oxidized [2Fe-2S]-[ferredoxin] [RHEA:22060]

Not placed at a step:
Member: malonyl-[acyl-carrier protein] O-methyltransferase (EC 2.1.1.197). Genes: bioC (NO1_0817, A0A388T9U7)
  malonyl-[ACP] + S-adenosyl-L-methionine = malonyl-[ACP] methyl ester + S-adenosyl-L-homocysteine [RHEA:17105]
Other members. Genes: bioA (NO1_0462, A0A388T9U5)

Pathway: biotin biosynthesis (cofactor biosynthesis) in Candidatus Termititenax aidoneus.
